Thiamine diphosphate biosynthesis in Pedobacter petrophilus

Class: Cofactor biosynthesis. Proteins placed by automatic annotation (unreviewed entries).

Sub-pathway: thiamine phosphate from 4-amino-2-methyl-5-diphosphomethylpyrimidine and 4-methyl-5-(2-phosphoethyl)-thiazole
Step 1 of 1: thiamine phosphate synthase (EC 2.5.1.3). Genes: thiE (GJU39_06265, A0A7K0FVQ2)
  2-[(2R,5Z)-2-carboxy-4-methylthiazol-5(2H)-ylidene]ethyl phosphate + 4-amino-2-methyl-5-(diphosphooxymethyl)pyrimidine + 2 H(+) = thiamine phosphate + CO2 + diphosphate [RHEA:47844]
  4-methyl-5-(2-phosphooxyethyl)-thiazole + 4-amino-2-methyl-5-(diphosphooxymethyl)pyrimidine + H(+) = thiamine phosphate + diphosphate [RHEA:22328]
  2-(2-carboxy-4-methylthiazol-5-yl)ethyl phosphate + 4-amino-2-methyl-5-(diphosphooxymethyl)pyrimidine + 2 H(+) = thiamine phosphate + CO2 + diphosphate [RHEA:47848]

Sub-pathway: thiamine diphosphate from thiamine phosphate
Step 1 of 1: thiamine-phosphate kinase (EC 2.7.4.16). Genes: thiL (GJU39_22100, A0A7K0G554)
  thiamine phosphate + ATP = thiamine diphosphate + ADP [RHEA:15913]

Not placed at a step:
Member: phosphomethylpyrimidine synthase (EC 4.1.99.17). Genes: thiC (GJU39_06275, A0A7K0FXK5)
  5-amino-1-(5-phospho-beta-D-ribosyl)imidazole + S-adenosyl-L-methionine = 4-amino-2-methyl-5-(phosphooxymethyl)pyrimidine + CO + 5'-deoxyadenosine + formate + L-methionine + 3 H(+) [RHEA:24840]
Member: thiazole synthase (EC 2.8.1.10). Genes: thiG (GJU39_06260, A0A7K0FY91)
  [ThiS sulfur-carrier protein]-C-terminal-Gly-aminoethanethioate + 2-iminoacetate + 1-deoxy-D-xylulose 5-phosphate = [ThiS sulfur-carrier protein]-C-terminal Gly-Gly + 2-[(2R,5Z)-2-carboxy-4-methylthiazol-5(2H)-ylidene]ethyl phosphate + 2 H2O + H(+) [RHEA:26297]
